# Pertussis - Callithrix jacchus (white-tufted-ear marmoset)
KEGG pathway cjc05133
Organism: Callithrix jacchus (white-tufted-ear marmoset) (Eukaryotes > Animals > Mammals > Primates)
Genes are placed on KEGG's reference pathway by orthology. The organism may not use every step.
Class: Human Diseases > Infectious disease: bacterial

Pertussis, also known as whooping cough, is an acute respiratory infectious disease caused by a bacteria called Bordetella Pertussis. The characteristic symptoms are paroxysmal cough, inspiratory wheezing and post-tussive vomiting. Following the inhalation of respiratory secretions from an infected individual, bacteria enter the upper respiratory tract and adhere to epithelial cells. Several adhesion factors have been implicated: the filamentous hemagglutinin (FHA), fimbriae, and pertactin (Prn). Pertussis toxin (Ptx) and adenylate cyclase toxin (ACT) have been identified so far as major protein toxins of B. pertussis. PTX is a hexameric AB5-type exotoxin. Catalytic A subunit catalyzes the ADP-ribosylation of the Gi subunits of the heterotrimeric G protein, then inhibits multiple downstream pathways. ACT is able to penetrate the cytoplasmic membrane of host cells and becomes activated through the cleavage and the binding of calmodulin (CaM). Activated ACT converts ATP to cyclic AMP and subverts cellular signaling pathways.

Interactions and regulation (reference wiring, genes placed by orthology)
ATP is linked to RHOA/100404129 [RHOA] (relation type not given).
RHOA/100404129 [RHOA] indirectly activates CFL2/CFL1.
Potassium cation is linked to the complex of 100385618 [CASP1] + NLRP3 + PYCARD (relation type not given).
The complex of 100385618 [CASP1] + NLRP3 + PYCARD activates IL1B.
3',5'-Cyclic AMP is linked to MAPK11 group (MAPK11, MAPK12, MAPK14, MAPK13) and MAPK1/MAPK3 (relation type not given).
MAPK11 group activates FOS/JUN by phosphorylation.
MAPK1/MAPK3 activates FOS/JUN by phosphorylation.
SERPING1 inhibits the complex of C1R + C1S + C1QA/C1QB/C1QC.
The complex of C1R + C1S + C1QA/C1QB/C1QC activates the complex of 100411501 [C4] + C2.
The complex of 100411501 [C4] + C2 indirectly activates C3 and C5.
C4BPA/C4BPB inhibits 100411501 [C4].
IRF1 induces expression of IL12A/IL12B.
IRF8 induces expression of IL12A/IL12B.
TLR4 activates the complex of MYD88 + TIRAP and TICAM2.
TLR4 indirectly activates MAPK1/MAPK3 and GNAI2/GNAI3/GNAI1 by phosphorylation.
TICAM2 activates TICAM1.
TICAM1 indirectly activates IRF3.
GNAI2/GNAI3/GNAI1 indirectly activates MAPK11 group, MAPK8/MAPK9/MAPK10 and MAPK1/MAPK3 by phosphorylation.
MAPK8/MAPK9/MAPK10 activates FOS/JUN by phosphorylation.
MYD88 activates the complex of IRAK1 + IRAK4.
The complex of IRAK1 + IRAK4 activates TRAF6.
TRAF6 indirectly activates MAPK11 group and MAPK8/MAPK9/MAPK10 by phosphorylation.
TRAF6 indirectly activates NFKB1/RELA.
NOD1 indirectly activates IL1A/IL1B.
IL1A/IL1B indirectly activates NOS2.

Genes
ITGA5 (100386674): integrin alpha-5 [K06484]
ITGB1 (100394145): integrin beta-1 isoform X1 [K05719]
ITGAM (100389341): integrin alpha-M isoform X1 [K06461]
ITGB2 (100402685): integrin beta-2 isoform X2 [K06464]
CALM1 (100390180): calmodulin-1 [K02183]
CALM2 (100386819): calmodulin-2 isoform X2 [K02183]
CALM3 (100406081): calmodulin-3 [K02183]
CALML3 (100408289): calmodulin-like protein 3 [K02183]
CALML6 (100392199): calmodulin-like protein 6 isoform X1 [K02183]
CALML4 (100396690): calmodulin-like protein 4 isoform X2 [K02183]
CALML5 (108592443): calmodulin-like protein 5 [K02183]
118148021: calmodulin-1-like [K02183]
RHOA (100393236): transforming protein RhoA [K04513]
100404129: transforming protein RhoA-like [K04513]
CFL2 (100397668): cofilin-2 isoform X1 [K05765]
CFL1 (103796391): cofilin-1 isoform X1 [K05765]
CASP3 (100387570): caspase-3 isoform X2 [K02187; EC 3.4.22.56]
CASP7 (100386577): caspase-7 [K04397; EC 3.4.22.60]
100385618: caspase-1 isoform X1 [K01370; EC 3.4.22.36]
PYCARD (100395878): apoptosis-associated speck-like protein containing a CARD [K12799]
NLRP3 (100392399): NACHT, LRR and PYD domains-containing protein 3 isoform X1 [K12800]
IL1B (100406769): interleukin-1 beta isoform X1 [K04519]
C1QA (100388215): complement C1q subcomponent subunit A isoform X2 [K03986]
C1QB (100405501): complement C1q subcomponent subunit B [K03987]
C1QC (100894768): complement C1q subcomponent subunit C [K03988]
C1R (100386784): complement C1r subcomponent isoform X1 [K01330; EC 3.4.21.41]
C1S (100412274): complement C1s subcomponent [K01331; EC 3.4.21.42]
C2 (103792363): complement C2 [K01332; EC 3.4.21.43]
100411501: complement C4-A [K03989]
C3 (100400501): complement C3 [K03990]
C5 (100389486): complement C5 [K03994]
SERPING1 (100386447): plasma protease C1 inhibitor [K04001]
C4BPA (100390341): C4b-binding protein alpha chain [K04002]
C4BPB (100395427): C4b-binding protein beta chain isoform X1 [K04003]
LY96 (100405930): lymphocyte antigen 96 isoform X1 [K05400]
TLR4 (100399012): toll-like receptor 4 isoform X1 [K10160]
CD14 (100895453): monocyte differentiation antigen CD14 [K04391]
TIRAP (100409771): toll/interleukin-1 receptor domain-containing adapter protein isoform X1 [K05403]
MYD88 (100413151): myeloid differentiation primary response protein MyD88 isoform X1 [K04729]
IRAK4 (100402978): interleukin-1 receptor-associated kinase 4 isoform X3 [K04733; EC 2.7.11.1]
IRAK1 (100414273): interleukin-1 receptor-associated kinase 1 isoform X1 [K04730; EC 2.7.11.1]
TRAF6 (100395364): TNF receptor-associated factor 6 isoform X2 [K03175; EC 2.3.2.27]
NFKB1 (100415321): nuclear factor NF-kappa-B p105 subunit isoform X1 [K02580]
RELA (100388493): transcription factor p65 isoform X1 [K04735]
TICAM2 (100409449): TIR domain-containing adapter molecule 2 [K05409]
TICAM1 (100405343): TIR domain-containing adapter molecule 1 [K05842]
IRF3 (100414132): interferon regulatory factor 3 isoform X4 [K05411]
MAPK11 (100396611): mitogen-activated protein kinase 11 [K04441; EC 2.7.11.24]
MAPK12 (100396967): mitogen-activated protein kinase 12 [K04441; EC 2.7.11.24]
MAPK14 (100404377): mitogen-activated protein kinase 14 isoform X2 [K04441; EC 2.7.11.24]
MAPK13 (100405093): mitogen-activated protein kinase 13 isoform X1 [K04441; EC 2.7.11.24]
MAPK8 (100392721): mitogen-activated protein kinase 8 isoform X1 [K04440; EC 2.7.11.24]
MAPK9 (100387686): mitogen-activated protein kinase 9 isoform X1 [K04440; EC 2.7.11.24]
MAPK10 (100390109): mitogen-activated protein kinase 10 isoform X7 [K04440; EC 2.7.11.24]
MAPK1 (100400700): mitogen-activated protein kinase 1 [K04371; EC 2.7.11.24]
MAPK3 (100404815): mitogen-activated protein kinase 3 [K04371; EC 2.7.11.24]
FOS (100390054): protein c-Fos [K04379]
JUN (100400411): transcription factor Jun [K04448]
IL6 (100393440): interleukin-6 precursor [K05405]
IL12A (100406669): interleukin-12 subunit alpha [K05406]
IL12B (100395403): interleukin-12 subunit beta [K05425]
IL23A (100414179): interleukin-23 subunit alpha isoform X2 [K05426]
TNF (100397484): tumor necrosis factor [K03156]
IL10 (100386149): interleukin-10 [K05443]
IRF1 (100407990): interferon regulatory factor 1 [K09444]
IRF8 (100405221): interferon regulatory factor 8 isoform X1 [K10155]
SFTPA2 (100397920): pulmonary surfactant-associated protein A1 isoform X1 [K10067]
LOC118146273 (118146273): pulmonary surfactant-associated protein A1-like [K10067]
GNAI2 (100404474): guanine nucleotide-binding protein G(i) subunit alpha-2 isoform X1 [K04630]
GNAI3 (100405745): guanine nucleotide-binding protein G(i) subunit alpha-3 isoform X1 [K04630]
GNAI1 (100388113): guanine nucleotide-binding protein G(i) subunit alpha-1 [K04630]
CXCL8 (100390587): interleukin-8 [K10030]
CXCL5 (100400844): C-X-C motif chemokine 5 [K05506]
CXCL6 (100403029): C-X-C motif chemokine 6 [K05506]
NOD1 (100389449): nucleotide-binding oligomerization domain-containing protein 1 isoform X1 [K08727]
IL1A (100406401): interleukin-1 alpha [K04383]
NOS2 (100403192): nitric oxide synthase, inducible isoform X1 [K13241; EC 1.14.13.39]

Compounds on the reference map, across all species
ATP; Calcium cation; Potassium cation; Nicotinate; Lipopolysaccharide; Heparin; 3',5'-Cyclic AMP; Glycolipid; Magnesium sulfate; Lipooligosaccharide

Related pathways
MAPK signaling pathway; Apoptosis; Complement and coagulation cascades; Toll-like receptor signaling pathway
